MapMan bin: Protein homeostasis > proteolysis > serine-type peptidase activities > chloroplast Clp-type protease complex > non-proteolytic core component ClpR
Species: Amborella trichopoda
Database: MapMan bin assignment (PLAZA 5.0)
Identifier: 19.4.2.9.2
Parent bin: Protein homeostasis > proteolysis > serine-type peptidase activities > chloroplast Clp-type protease complex

Genes assigned to this bin (3):
- ATR0208G009
- ATR0665G415
- ATR0796G121
